EMBL GEMs Facklamia sourekii ATCC 700629: Citric Acid Cycle
Organism: Facklamia sourekii ATCC 700629
6 reactions and 1 gene.
The model file names no subsystems; reactions are grouped by the subsystem or pathway that their identifiers have in BiGG, VMH, KEGG or MetaCyc, so a group may be only a fragment of its pathway.

1. Aconitase (ACONT), EC 4.2.1.3
   Citrate <=> Isocitrate  (cytosol)

2. Oxoglutarate dehydrogenase (dihydrolipoamide S-succinyltransferase) (AKGDb), EC 2.3.1.61
   CoA + S Succinyldihydrolipoamide => Succinyl-CoA + Dihydrolipoamide  (cytosol)

3. Fumarase (FUM), EC 4.2.1.2
   Fumarate + H2O <=> L-Malate  (cytosol)

4. Malate dehydrogenase (MDH), EC 1.1.1.37
   L-Malate + NAD+ <=> H+ + NADH + Oxaloacetate  (cytosol)
   Genes: WP_028118789.1

5. 2 oxoglutarate decarboxylase (OXGDC), EC 4.1.1.71
   2-Oxoglutarate + H+ => CO2 + Succinic semialdehyde  (cytosol)

6. Succinate dehydrogenase (SUCD1), EC 1.3.5.1
   FADH2 + Fumarate => FAD + Succinate  (cytosol)